# RNA biosynthesis > organelle machinery > RNA polymerase activities > plastid-encoded RNA polymerase (PEP) complex > regulatory co-factor components > component TAC18

Organism: Zoysia japonica ssp. nagirizaki
Source: MapMan bin assignment (PLAZA 5.0)

Genes assigned to this bin (2):
- Zjn_sc00059.1.g01880.1.sm.mk
- Zjn_sc00064.1.g00850.1.sm.mk

Identifier: 15.6.1.2.3.8
Parent bin: RNA biosynthesis > organelle machinery > RNA polymerase activities > plastid-encoded RNA polymerase (PEP) complex > regulatory co-factor components
